# Mycolic acid biosynthesis - Prescottella soli
KEGG pathway psow00074
Organism: Prescottella soli (Prokaryotes > Bacteria > Actinomycetota > Prescottella)
The steps and any description are KEGG's general ones. This genome's genes are matched to them by orthology.
Only part of this genome's gene assignments is listed here.
Class: Metabolism > Lipid metabolism

Meromycolic acid biosynthesis, initiation and elongation FAS II (KasA) (module M00885, complete in this genome)
Step 1: Acetyl-CoA => Malonyl-CoA. ATP + Acetyl-CoA + HCO3- <=> ADP + Orthophosphate + Malonyl-CoA (R00742, EC 6.4.1.2). Catalysed by acetyl-CoA/propionyl-CoA/long-chain acyl-CoA carboxylase, biotin carboxylase, biotin carboxyl carrier protein: ABI214_22110.
Step 2: Malonyl-CoA + Acyl-carrier protein => Malonyl-[acyl-carrier protein]. Reaction R01626.
Step 3: Long-chain acyl-CoA + Malonyl-[acyl-carrier protein] => Long-chain 3-oxoacyl-[acyl-carrier protein]. Reaction R13257.
Step 4: From the product of step 2: Long-chain acyl-[acyl-carrier protein] + Malonyl-[acyl-carrier protein] => Long-chain 3-oxoacyl-[acyl-carrier protein]. Reaction R13258.
Step 5: Long-chain 3-oxoacyl-[acyl-carrier protein] => Long-chain (3R)-3-hydroxyacyl-[acyl-carrier protein]. Long-chain (3R)-3-hydroxyacyl-[acyl-carrier protein] + NADP+ <=> Long-chain 3-oxoacyl-[acyl-carrier protein] + NADPH + H+ (R13259, EC 1.1.1.-). Catalysed by meromycolic acid 3-oxoacyl-[acyl-carrier protein] reductase: fabG1 (ABI214_02560).
Step 6: Long-chain (3R)-3-hydroxyacyl-[acyl-carrier protein] => Long-chain trans-2-enoyl-[acyl-carrier protein]. Long-chain (3R)-3-hydroxyacyl-[acyl-carrier protein] <=> Long-chain trans-2-enoyl-[acyl-carrier protein] + H2O (R13260, EC 4.2.1.-). Catalysed by meromycolic acid (3R)-3-hydroxyacyl-[acyl-carrier protein] dehydratase HadA: hadA (ABI214_04905), hadA (ABI214_19500); meromycolic acid (3R)-3-hydroxyacyl-[acyl-carrier protein] dehydratase HadB: hadB (ABI214_19505).
Step 7: Long-chain trans-2-enoyl-[acyl-carrier protein] => Long-chain acyl-[acyl-carrier protein]. Long-chain acyl-[acyl-carrier protein] + NAD+ <=> Long-chain trans-2-enoyl-[acyl-carrier protein] + NADH + H+ (R13261, EC 1.3.1.118). Catalysed by meromycolic acid enoyl-[acyl-carrier protein] reductase: inhA (ABI214_02555).
Step 8: From the product of step 2: Very-long-chain acyl-[acyl-carrier protein] + Malonyl-[acyl-carrier protein] => Very-long-chain 3-oxoacyl-[acyl-carrier protein]. Reaction R13262.
Step 9: Very-long-chain 3-oxoacyl-[acyl-carrier protein] => Very-long-chain (3R)-3-hydroxyacyl-[acyl-carrier protein]. Very-long-chain (3R)-3-hydroxyacyl-[acyl-carrier protein] + NADP+ <=> Very-long-chain 3-oxoacyl-[acyl-carrier protein] + NADPH + H+ (R13263, EC 1.1.1.-). Catalysed by meromycolic acid 3-oxoacyl-[acyl-carrier protein] reductase: fabG1.
Step 10: Very-long-chain (3R)-3-hydroxyacyl-[acyl-carrier protein] => Very-long-chain trans-2-enoyl-[acyl-carrier protein]. Very-long-chain (3R)-3-hydroxyacyl-[acyl-carrier protein] <=> Very-long-chain trans-2-enoyl-[acyl-carrier protein] + H2O (R13264, EC 4.2.1.-). Catalysed by meromycolic acid (3R)-3-hydroxyacyl-[acyl-carrier protein] dehydratase HadA: hadA; meromycolic acid (3R)-3-hydroxyacyl-[acyl-carrier protein] dehydratase HadB: hadB.
Step 11: Very-long-chain trans-2-enoyl-[acyl-carrier protein] => Very-long-chain acyl-[acyl-carrier protein]. Very-long-chain acyl-[acyl-carrier protein] + NAD+ <=> Very-long-chain trans-2-enoyl-[acyl-carrier protein] + NADH + H+ (R13265, EC 1.3.1.118). Catalysed by meromycolic acid enoyl-[acyl-carrier protein] reductase: inhA.
Step 12: From the product of step 2: Ultra-long-chain mono-unsaturated acyl-[acyl-carrier protein] + Malonyl-[acyl-carrier protein] => Ultra-long-chain mono-unsaturated 3-oxo-fatty acyl-[acyl-carrier protein]. Reaction R13266.
Step 13: Ultra-long-chain mono-unsaturated 3-oxo-fatty acyl-[acyl-carrier protein] => Ultra-long-chain mono-unsaturated (3R)-3-hydroxyacyl-[acyl-carrier protein]. Ultra-long-chain mono-unsaturated (3R)-3-hydroxyacyl-[acyl-carrier protein] + NADP+ <=> Ultra-long-chain mono-unsaturated 3-oxo-fatty acyl-[acyl-carrier protein] + NADPH + H+ (R13267, EC 1.1.1.-). Catalysed by meromycolic acid 3-oxoacyl-[acyl-carrier protein] reductase: fabG1.
Step 14: Ultra-long-chain mono-unsaturated (3R)-3-hydroxyacyl-[acyl-carrier protein] => Ultra-long-chain mono-unsaturated trans-2-enoyl-[acyl-carrier protein]. Ultra-long-chain mono-unsaturated (3R)-3-hydroxyacyl-[acyl-carrier protein] <=> Ultra-long-chain mono-unsaturated trans-2-enoyl-[acyl-carrier protein] + H2O (R13268, EC 4.2.1.-). Catalysed by meromycolic acid (3R)-3-hydroxyacyl-[acyl-carrier protein] dehydratase HadA: hadA; meromycolic acid (3R)-3-hydroxyacyl-[acyl-carrier protein] dehydratase HadB: hadB.
Step 15: Ultra-long-chain mono-unsaturated trans-2-enoyl-[acyl-carrier protein] => Ultra-long-chain mono-unsaturated acyl-[acyl-carrier protein]. Ultra-long-chain mono-unsaturated acyl-[acyl-carrier protein] + NAD+ <=> Ultra-long-chain mono-unsaturated trans-2-enoyl-[acyl-carrier protein] + NADH + H+ (R13269, EC 1.3.1.118). Catalysed by meromycolic acid enoyl-[acyl-carrier protein] reductase: inhA.

Mycolic acid biosynthesis, meromycolic acid + alpha-carboxyacyl-CoA + trehalose => TMM => TDM/mAGP/GMM (module M00887, complete in this genome)
Step 1: Very-long-chain acyl-CoA => Very-long-chain alpha-carboxyacyl-CoA. ATP + Very-long-chain acyl-CoA + HCO3- <=> ADP + Orthophosphate + Very-long-chain alpha-carboxyacyl-CoA (R13256, EC 6.4.1.-). Catalysed by acetyl-CoA/propionyl-CoA/long-chain acyl-CoA carboxylase, biotin carboxylase, biotin carboxyl carrier protein: ABI214_22110.
Step 2: New starting compound: Meromycolic acid => Meromycoloyl-[acp Pks13]. ATP + Meromycolic acid + Acyl-carrier protein <=> AMP + Diphosphate + Meromycoloyl-[acp Pks13] (R13274, EC 6.2.1.-). Catalysed by fatty acyl-AMP ligase FadD32: fadD32 (ABI214_12980).
Step 3: Meromycoloyl-[acp Pks13] + Very-long-chain alpha-carboxyacyl-CoA + alpha,alpha-Trehalose => Trehalose mycolic-beta-ketoester. Meromycoloyl-[acp] + Very-long-chain alpha-carboxyacyl-CoA + alpha,alpha-Trehalose <=> Trehalose mycolic-beta-ketoester + CoA + CO2 + Acyl-carrier protein (R13275). Catalysed by polyketide synthase 13: pks13 (ABI214_12975).
Step 4: Trehalose mycolic-beta-ketoester => Trehalose monomycolate. Reaction R13276.
Step 5: Trehalose monomycolate => Trehalose dimycolate. 2 Trehalose monomycolate <=> alpha,alpha-Trehalose + Trehalose dimycolate (R13277, EC 2.3.1.122). Catalysed by diacylglycerol O-acyltransferase / trehalose O-mycolyltransferase / mycolyltransferase Ag85: ABI214_13005.
Step 6: From the product of step 4: Trehalose monomycolate => mAGP. Trehalose monomycolate + AGP <=> alpha,alpha-Trehalose + mAGP (R13278, EC 2.3.1.-). Catalysed by diacylglycerol O-acyltransferase / trehalose O-mycolyltransferase / mycolyltransferase Ag85: ABI214_13005.
Step 7: From the product of step 4: Trehalose monomycolate + D-Glucose => Glucose monomycolate. Trehalose monomycolate + D-Glucose <=> alpha,alpha-Trehalose + Glucose monomycolate (R13280, EC 2.3.1.-). Catalysed by diacylglycerol O-acyltransferase / trehalose O-mycolyltransferase / mycolyltransferase Ag85: ABI214_13005.

Further reactions
* Ultra-long-chain di-unsaturated 3-oxo-fatty acyl-[acyl-carrier protein] => Ultra-long-chain di-unsaturated (3R)-3-hydroxyacyl-[acyl-carrier protein]. Ultra-long-chain di-unsaturated (3R)-3-hydroxyacyl-[acyl-carrier protein] + NADP+ <=> Ultra-long-chain di-unsaturated 3-oxo-fatty acyl-[acyl-carrier protein] + NADPH + H+ (R13271, EC 1.1.1.-). Catalysed by meromycolic acid 3-oxoacyl-[acyl-carrier protein] reductase: fabG1.
* Ultra-long-chain di-unsaturated (3R)-3-hydroxyacyl-[acyl-carrier protein] => Ultra-long-chain di-unsaturated trans-2-enoyl-[acyl-carrier protein]. Ultra-long-chain di-unsaturated (3R)-3-hydroxyacyl-[acyl-carrier protein] <=> Ultra-long-chain di-unsaturated trans-2-enoyl-[acyl-carrier protein] + H2O (R13272, EC 4.2.1.-). Catalysed by meromycolic acid (3R)-3-hydroxyacyl-[acyl-carrier protein] dehydratase HadB: hadB.
* Ultra-long-chain di-unsaturated trans-2-enoyl-[acyl-carrier protein] => Ultra-long-chain di-unsaturated acyl-[acyl-carrier protein]. Ultra-long-chain di-unsaturated acyl-[acyl-carrier protein] + NAD+ <=> Ultra-long-chain di-unsaturated trans-2-enoyl-[acyl-carrier protein] + NADH + H+ (R13273, EC 1.3.1.118). Catalysed by meromycolic acid enoyl-[acyl-carrier protein] reductase: inhA.
* Apo-[acyl-carrier protein] => Acyl-carrier protein. CoA + Apo-[acyl-carrier protein] <=> Adenosine 3',5'-bisphosphate + Acyl-carrier protein (R01625, EC 2.7.8.7). Catalysed by enterobactin synthetase component D / holo-[acyl-carrier protein] synthase: npt (ABI214_04255).

Modules complete in this genome
* Mycolic acid biosynthesis, meromycolic acid + alpha-carboxyacyl-CoA + trehalose => TMM => TDM/mAGP/GMM (M00887)
* Meromycolic acid biosynthesis, initiation and elongation FAS II (KasA) (M00885)
